Organism: Zea mays Oh7B
Source: MaizeGDB_E2P2_Oh7B E2P2 pathway table (computationally predicted pathway/genome database)

Reactions in order:
1. DIMBOA-β-D-glucoside + H2O => H+ + DIMBOA + β-D-glucopyranose (EC 3.2.1)
   enzyme: enzyme, encoded by Zm00038ab136550, Zm00038ab136570, Zm00038ab386890, Zm00038ab386930, Zm00038ab387250, Zm00038ab428990

Genes (6): Zm00038ab136550, Zm00038ab136570, Zm00038ab386890, Zm00038ab386930, Zm00038ab387250, Zm00038ab428990

Pathway name: DIMBOA-glucoside activation

Identifier: PWY-4441
Pathway class: Metabolite Activation
Evidence in the reference record: computational

Summary (from the reference record of this pathway):
Cyclic hydroxamic acids and particularly their aglycone forms have been reported to be involved in the defense of plants against a wide range of pathogens and insects. The aglycone forms are autotoxic and are generally found stored in plants in their 2-O-β-D-glucoside form. The toxic aglycone is enzymatically released by the action of β-glucosidases (the origin of which can be from the compromised plant or the pathogen itself).
